Protein homeostasis > protein quality control > Hsp90 chaperone system > Hsp90-co-chaperone (SGT1)
Calamus simplicifolius, MapMan bin assignment (PLAZA 5.0)

Identifier: 19.1.6.3
Parent bin: Protein homeostasis > protein quality control > Hsp90 chaperone system

Genes assigned to this bin (4):
CALSI_Maker00020098, CALSI_Maker00024490, CALSI_Maker00033054, CALSI_Maker00049001
